Type V secretion system in Christiangramia forsetii KT0803

Genome GCF_000060345.1 (Bacteroidota); 2 of 4 orthologous groups present.

- FhaC, Two-partner (type Vb) secretion system  protein, HlyB/FhaC/ShlB/HecB family (COG2831): GFO_RS16335 (WP_011711301.1, 1203 aa)
- TamB, Autotransporter translocation and assembly protein TamB (COG2911): GFO_RS07330 (WP_011709448.1, 1680 aa), GFO_RS07720 (WP_229664785.1, 1457 aa)
Not found in this genome: Hia (COG5295), EstA (COG5571)
